A KEGG organism pathway
Organism: Thermochaetoides thermophila (Eukaryotes > Fungi > Ascomycetes > Sordariomycetes)
The steps and any description are KEGG's general ones. This genome's genes are matched to them by orthology.

Genes:
CTHT_0043490: hypothetical protein [K05643]
CTHT_0067790: putative ATP-binding cassette protein [K05657]
CTHT_0025690: mating factor A secretion protein STE6-like protein [K05658; EC 7.6.2.2]
CTHT_0072760: hypothetical protein [K05658; EC 7.6.2.2]
CTHT_0057800: hypothetical protein [K05658; EC 7.6.2.2]
CTHT_0039760: mating factor A secretion protein STE6-like protein [K05658; EC 7.6.2.2]
CTHT_0050000: putative iron-sulfur protein [K05662]
CTHT_0025910: putative resistance protein [K05665; EC 7.6.2.3]
CTHT_0004650: putative adrenoleukodystrophy protein [K15628; EC 7.6.2.4]
CTHT_0056890: putative ABC transporter protein [K15628; EC 7.6.2.4]
CTHT_0055120: hypothetical protein [K05681]
CTHT_0023480: hypothetical protein [K05681]
CTHT_0040040: ATPase-like protein [K08711]
CTHT_0046530: putative ATP-binding cassette (ABC) transporter protein [K08711]
CTHT_0072770: putative ATP-binding cassette (ABC) transporter protein [K08711]
CTHT_0010630: putative ABC transporter PMR5 protein [K08711]
CTHT_0044430: hypothetical protein [K08711]

The pathway described above: ABC transporters - Thermochaetoides thermophila
KEGG pathway cthr02010
Class: Environmental Information Processing > Membrane transport

The ATP-binding cassette (ABC) transporters form one of the largest known protein families, and are widespread in bacteria, archaea, and eukaryotes. They couple ATP hydrolysis to active transport of a wide variety of substrates such as ions, sugars, lipids, sterols, peptides, proteins, and drugs. The structure of a prokaryotic ABC transporter usually consists of three components; typically two integral membrane proteins each having six transmembrane segments, two peripheral proteins that bind and hydrolyze ATP, and a periplasmic (or lipoprotein) substrate-binding protein. Many of the genes for the three components form operons as in fact observed in many bacterial and archaeal genomes. On the other hand, in a typical eukaryotic ABC transporter, the membrane spanning protein and the ATP-binding protein are fused, forming a multi-domain protein with the membrane-spanning domain (MSD) and the nucleotide-binding domain (NBD).
